A KEGG organism pathway
Organism: Nocardioides panacisoli (Prokaryotes > Bacteria > Actinomycetota > Nocardioides)
Derived from the reference map by orthology, which does not show that the pathway is active here.

Reactions:
Rutin => Isoquercitrin. Rutin + H2O <=> Isoquercitrin + beta-L-Rhamnose (R13063, EC 3.2.1.40). Catalysed by alpha-L-rhamnosidase: KUV85_11795, KUV85_11800.
Naringin => Naringenin 7-O-beta-D-glucoside. Naringin + H2O <=> Naringenin 7-O-beta-D-glucoside + beta-L-Rhamnose (R13064, EC 3.2.1.40). Catalysed by alpha-L-rhamnosidase: KUV85_11795, KUV85_11800.

Name of this pathway: Degradation of flavonoids - Nocardioides panacisoli
KEGG pathway npc00946
Class: Metabolism > Biosynthesis of other secondary metabolites
